Starch and sucrose metabolism in Hymenobacter sp. APR13
Subsystem of KBase model GCF_000737515.1, a genome-scale metabolic model of Hymenobacter sp. APR13. It holds 10 reactions and 8 genes.
The model file names no subsystems; reactions are grouped by the subsystem or pathway that their identifiers have in BiGG, VMH, KEGG or MetaCyc, so a group may be only a fragment of its pathway.

1. Maltose alpha-D-glucosylmutase (rxn01134_c0), EC 5.4.99.16
   Maltose <=> TRHL  (cytosol)
   Genes: N008_RS21160
   KEGG R06218

2. alpha,alpha-Trehalose glucohydrolase (rxn00007_c0), EC 3.2.1.28
   H2O + TRHL <=> 2 D-Glucose  (cytosol)
   Genes: N008_RS18625
   KEGG R06103

3. Amylomaltase (maltotetraose) (rxn08127_c0), EC 2.4.1.25, 2.4.1.8, 3.2.1.20
   Maltose + Maltotetraose <=> D-Glucose + Maltopentaose  (cytosol)
   Genes: N008_RS09095

4. Amylomaltase (maltopentaose) (rxn08128_c0), EC 2.4.1.25, 2.4.1.8, 3.2.1.20
   Maltose + Maltopentaose <=> D-Glucose + Maltohexaose  (cytosol)
   Genes: N008_RS09095

5. Amylomaltase (maltotriose) (rxn08126_c0), EC 2.4.1.25, 2.4.1.8, 3.2.1.20
   Maltose + Amylotriose <=> D-Glucose + Maltotetraose  (cytosol)
   Genes: N008_RS09095

6. cellobiose glucohydrolase (rxn00020_c0), EC 3.2.1.21
   H2O + CELB => 2 beta-D-Glucose  (cytosol)
   Genes: N008_RS16245 or N008_RS09415
   KEGG R06092

7. Trehalose-6-phosphate phosphohydrolase (rxn02004_c0), EC 3.1.3.12
   H2O + Trehalose 6-phosphate => Phosphate + TRHL  (cytosol)
   Genes: N008_RS15770
   KEGG R06228

8. beta-D-Glucose 1-phosphate 1,6-phosphomutase (rxn01967_c0), EC 5.4.2.6
   beta-D-Glucose 1-phosphate <=> beta-D-Glucose 6-phosphate  (cytosol)
   Genes: N008_RS06460
   KEGG R02728

9. Sucrose 6-phosphate fructohydrolase (rxn02760_c0), EC 3.2.1.26
   H2O + 6-Phosphosucrose <=> D-glucose-6-phosphate + D-Fructose  (cytosol)
   Genes: N008_RS06265
   KEGG R03921

10. cellobiose glucohydrolase (rxn00222_c0), EC 3.2.1.21, 3.2.1.74
   H2O + CELB => 2 D-Glucose  (cytosol)
   Genes: N008_RS16245
   KEGG R06104